Coenzyme A biosynthesis in Luteimonas aestuarii

Class: Cofactor biosynthesis. Proteins placed by automatic annotation (unreviewed entries).

Sub-pathway: CoA from (R)-pantothenate
Step 1 of 5: pantothenate kinase (EC 2.7.1.33). Genes: coaX (E2F46_08635, A0A4R5TPF8)
  (R)-pantothenate + ATP = (R)-4'-phosphopantothenate + ADP + H(+) [RHEA:16373]
Step 4 of 5: pantetheine-phosphate adenylyltransferase (EC 2.7.7.3). Genes: coaD (E2F46_06090, A0A4R5TY87)
  (R)-4'-phosphopantetheine + ATP + H(+) = 3'-dephospho-CoA + diphosphate [RHEA:19801]
Step 5 of 5: dephospho-CoA kinase (EC 2.7.1.24). Genes: coaE (E2F46_15800, A0A4R5TSV2)
  3'-dephospho-CoA + ATP = ADP + CoA + H(+) [RHEA:18245]
